Vesicle trafficking > ER export trafficking > protein cargo receptor activities > P24 GPI-anchor protein cargo receptor complex
Trochodendron aralioides, MapMan bin assignment (PLAZA 5.0)

Identifier: 22.1.2.1
Parent bin: Vesicle trafficking > ER export trafficking > protein cargo receptor activities
Child terms with annotated genes: Vesicle trafficking > ER export trafficking > protein cargo receptor activities > P24 GPI-anchor protein cargo receptor complex > component p24-beta (4); Vesicle trafficking > ER export trafficking > protein cargo receptor activities > P24 GPI-anchor protein cargo receptor complex > component p24-delta (7)

Vesicle trafficking > ER export trafficking > protein cargo receptor activities > P24 GPI-anchor protein cargo receptor complex > component p24-beta (4):
- TAR365G0778
- TAR624G1378
- TAR626G1966
- TAR629G1668

Vesicle trafficking > ER export trafficking > protein cargo receptor activities > P24 GPI-anchor protein cargo receptor complex > component p24-delta (7):
- TAR381G1697
- TAR628G1504
- TAR374G0210
- TAR629G2825
- TAR629G2426
- TAR622G0151
- TAR376G1204
